One subsystem of AGORA2 Paeniclostridium sordellii AM370, a genome-scale metabolic model of Paeniclostridium sordellii AM370, version 2.01: 12 reactions and 14 genes.
Reactions are grouped by the subsystem they have in other AGORA2 strains.

- S-Adenosyl-L-homocysteine + Water ⇌ Adenosine + L-homocysteine in the cytoplasm. Adenosylhomocysteinase (EC 3.3.1.1), encoded by Paeniclostridium_sordellii_AM370__.RAST.CDS.708. MetaNetX MNXR578.
- 5-Methyltetrahydrofolate + L-homocysteine ⇌ proton + L-methionine + 5,6,7,8-Tetrahydrofolate in the cytoplasm. 5-MethyltetrahydrofolateL-homocysteine S-methyltransferase (EC 2.1.1.13), encoded by Paeniclostridium_sordellii_AM370__.RAST.CDS.1722. MetaNetX MNXR3495.
- ATP + Water + L-methionine → S-Adenosyl-L-methionine + hydrogenphosphate + Diphosphate in the cytoplasm. Methionine Adenosyltransferase (EC 2.5.1.6), encoded by Paeniclostridium_sordellii_AM370__.RAST.CDS.3297 or Paeniclostridium_sordellii_AM370__.RAST.CDS.784. Rhea 21083; KEGG R00177; MetaNetX MNXR101407.
- Water + L-methionine → 2-Oxobutanoate + Methanethiol + Ammonium in the cytoplasm. methionine g lyase (EC 4.4.1.11), no gene assigned. MetaNetX MNXR83302.
- L-Methionine Sulfoxide + Reduced thioredoxin ⇌ Water + L-methionine + Oxidized thioredoxin in the cytoplasm. L-methionine-S-oxide reductase, reversible (EC 1.8.4.13, 1.8.4.14), encoded by Paeniclostridium_sordellii_AM370__.RAST.CDS.3214. MetaNetX MNXR83306.
- O-Acetyl-L-serine + Reduced thioredoxin + thiosulfate(2-) ⇌ Acetate + L-cysteine + proton + Sulfite + Oxidized thioredoxin in the cytoplasm. cysteine synthase (Thiosulfate) (EC 2.5.1.47), encoded by Paeniclostridium_sordellii_AM370__.RAST.CDS.1512. MetaNetX MNXR82091.
- L-cysteine + Water → Hydrogen sulfide + Ammonium + Pyruvate in the cytoplasm. Cysteine Desulfhydrase (EC 4.4.1.1), encoded by Paeniclostridium_sordellii_AM370__.RAST.CDS.2107. MetaNetX MNXR82085.
- O-Acetyl-L-serine + Hydrogen sulfide → Acetate + L-cysteine + proton in the cytoplasm. cysteine synthase (EC 2.5.1.47), encoded by Paeniclostridium_sordellii_AM370__.RAST.CDS.1512. MetaNetX MNXR30965.
- S-Adenosyl-L-homocysteine + Water ⇌ Adenine + S-Ribosyl-L-homocysteine in the cytoplasm. S-adenosylhomocysteine nucleosidase reversible (EC 3.2.2.9), encoded by (Paeniclostridium_sordellii_AM370__.RAST.CDS.996 or Paeniclostridium_sordellii_AM370__.RAST.CDS.1102 or Paeniclostridium_sordellii_AM370__.RAST.CDS.2908) and (Paeniclostridium_sordellii_AM370__.RAST.CDS.996 or Paeniclostridium_sordellii_AM370__.RAST.CDS.1102 or Paeniclostridium_sordellii_AM370__.RAST.CDS.2908). MetaNetX MNXR579.
- L-cystathionine + Water → L-homocysteine + Ammonium + Pyruvate in the cytoplasm. cystathionine b-lyase (EC 4.4.1.8), encoded by Paeniclostridium_sordellii_AM370__.RAST.CDS.2107. MetaNetX MNXR93712.
- Acetyl-CoA + L-serine → O-Acetyl-L-serine + Coenzyme A in the cytoplasm. Serine acetyltransferase (EC 2.3.1.30), encoded by Paeniclostridium_sordellii_AM370__.RAST.CDS.2737 or Paeniclostridium_sordellii_AM370__.RAST.CDS.1513. MetaNetX MNXR4808.
- L-serine → Ammonium + Pyruvate in the cytoplasm. L-Serine Ammonia-Lyase Ec:4.3.1.17, encoded by Paeniclostridium_sordellii_AM370__.RAST.CDS.516 and Paeniclostridium_sordellii_AM370__.RAST.CDS.517. MetaNetX MNXR84190.

Genes: Paeniclostridium_sordellii_AM370__.RAST.CDS.708, Paeniclostridium_sordellii_AM370__.RAST.CDS.996, Paeniclostridium_sordellii_AM370__.RAST.CDS.1102, Paeniclostridium_sordellii_AM370__.RAST.CDS.2908, Paeniclostridium_sordellii_AM370__.RAST.CDS.2107, Paeniclostridium_sordellii_AM370__.RAST.CDS.1512, Paeniclostridium_sordellii_AM370__.RAST.CDS.3297, Paeniclostridium_sordellii_AM370__.RAST.CDS.784, Paeniclostridium_sordellii_AM370__.RAST.CDS.3214, Paeniclostridium_sordellii_AM370__.RAST.CDS.1722, Paeniclostridium_sordellii_AM370__.RAST.CDS.2737, Paeniclostridium_sordellii_AM370__.RAST.CDS.1513, Paeniclostridium_sordellii_AM370__.RAST.CDS.516, Paeniclostridium_sordellii_AM370__.RAST.CDS.517

Subsystem: Methionine and cysteine metabolism